Pathway: Alanine, aspartate and glutamate metabolism - Kutzneria buriramensis
KEGG pathway kbr00250
Organism: Kutzneria buriramensis (Prokaryotes > Bacteria > Actinomycetota > Kutzneria)
Derived from the reference map by orthology, which does not show that the pathway is active here.
Only part of this genome's gene assignments is listed here.
Class: Metabolism > Amino acid metabolism

[GABA (gamma-Aminobutyrate) shunt (module M00027, partly present)]
1) L-Glutamate => 4-Aminobutanoate. L-Glutamate <=> 4-Aminobutanoate + CO2 (R00261, EC 4.1.1.15). Catalysed by glutamate decarboxylase: Q4V65_27090.
2) 4-Aminobutanoate <=> Succinate semialdehyde. 4-Aminobutanoate + 2-Oxoglutarate <=> Succinate semialdehyde + L-Glutamate (R01648, EC 2.6.1.19). Catalysed by 4-aminobutyrate aminotransferase / (S)-3-amino-2-methylpropionate transaminase / 5-aminovalerate transaminase: gabT (Q4V65_42610).
3) Succinate semialdehyde => Succinate. Reaction R00713 or R00714.

[Further reactions]
L-Glutamate <=> Ammonia + 2-Oxoglutarate. L-Glutamate + NAD+ + H2O <=> 2-Oxoglutarate + Ammonia + NADH + H+ (R00243, EC 1.4.1.3). Catalysed by glutamate dehydrogenase (NAD(P)+): Q4V65_33030.
L-Glutamate <=> Ammonia + 2-Oxoglutarate. L-Glutamate + NADP+ + H2O <=> 2-Oxoglutarate + Ammonia + NADPH + H+ (R00248, EC 1.4.1.13, 1.4.1.3). Catalysed by glutamate dehydrogenase (NAD(P)+): Q4V65_33030; glutamate synthase (NADPH) large chain: gltB (Q4V65_34735), gltB (Q4V65_43700).
L-Glutamine + 2-Oxoglutarate => L-Glutamate. 2 L-Glutamate + NADP+ <=> L-Glutamine + 2-Oxoglutarate + NADPH + H+ (R00114, EC 1.4.1.13). Catalysed by glutamate synthase (NADPH) large chain: gltB.
L-Glutamate => L-Glutamine. ATP + L-Glutamate + Ammonia <=> ADP + Orthophosphate + L-Glutamine (R00253, EC 6.3.1.2). Catalysed by glutamine synthetase: Q4V65_16535.
L-Glutamine => Ammonia + L-Glutamate. L-Glutamine + H2O <=> L-Glutamate + Ammonia (R00256, EC 3.5.1.2, 6.3.5.5). Catalysed by carbamoyl-phosphate synthase large subunit: carB (Q4V65_09625); carbamoyl-phosphate synthase small subunit: carA (Q4V65_09630); phosphoribosylformylglycinamidine synthase subunit PurQ / glutaminase: purQ (Q4V65_27060).
L-Glutamine => Carbamoyl phosphate. 2 ATP + L-Glutamine + HCO3- + H2O <=> 2 ADP + Orthophosphate + L-Glutamate + Carbamoyl phosphate (R00575, EC 6.3.5.5). Catalysed by carbamoyl-phosphate synthase large subunit: carB; carbamoyl-phosphate synthase small subunit: carA.
L-Glutamine => 5-Phosphoribosylamine. 5-Phosphoribosylamine + Diphosphate + L-Glutamate <=> L-Glutamine + 5-Phospho-alpha-D-ribose 1-diphosphate + H2O (R01072, EC 2.4.2.14). Catalysed by amidophosphoribosyltransferase: purF (Q4V65_27155).
(S)-1-Pyrroline-5-carboxylate <=> L-Glutamate. (S)-1-Pyrroline-5-carboxylate + NAD+ + 2 H2O <=> L-Glutamate + NADH + H+ (R00707, EC 1.2.1.88). Catalysed by 1-pyrroline-5-carboxylate dehydrogenase: pruA (Q4V65_07910), pruA (Q4V65_30820).
(S)-1-Pyrroline-5-carboxylate <=> L-Glutamate. (S)-1-Pyrroline-5-carboxylate + NADP+ + 2 H2O <=> L-Glutamate + NADPH + H+ (R00708, EC 1.2.1.88). Catalysed by 1-pyrroline-5-carboxylate dehydrogenase: pruA.
Pyruvate => L-Alanine. L-Alanine + NAD+ + H2O <=> Pyruvate + Ammonia + NADH + H+ (R00396, EC 1.4.1.1). Catalysed by alanine dehydrogenase: ald (Q4V65_31100).
L-Asparagine => L-Aspartate. L-Asparagine + H2O <=> L-Aspartate + Ammonia (R00485, EC 3.5.1.1). Catalysed by L-asparaginase: Q4V65_18190.
L-Aspartate <=> L-Asparagine. ATP + L-Aspartate + L-Glutamine + H2O <=> AMP + Diphosphate + L-Asparagine + L-Glutamate (R00578, EC 6.3.5.4). Catalysed by asparagine synthase (glutamine-hydrolysing): Q4V65_19100.
N6-(1,2-Dicarboxyethyl)-AMP => Fumarate. N6-(1,2-Dicarboxyethyl)-AMP <=> Fumarate + AMP (R01083, EC 4.3.2.2). Catalysed by adenylosuccinate lyase: purB (Q4V65_27020).
L-Aspartate => N-Carbamoyl-L-aspartate. Carbamoyl phosphate + L-Aspartate <=> Orthophosphate + N-Carbamoyl-L-aspartate (R01397, EC 2.1.3.2). Catalysed by aspartate carbamoyltransferase catalytic subunit: Q4V65_09645.
L-Aspartate => N-(L-Arginino)succinate. ATP + L-Citrulline + L-Aspartate <=> AMP + Diphosphate + N-(L-Arginino)succinate (R01954, EC 6.3.4.5). Catalysed by argininosuccinate synthase: argG (Q4V65_11840).
N-(L-Arginino)succinate => Fumarate. N-(L-Arginino)succinate <=> Fumarate + L-Arginine (R01086, EC 4.3.2.1). Catalysed by argininosuccinate lyase: argH (Q4V65_39425).
